IMP biosynthesis via de novo pathway in Luteibacter rhizovicinus

Class: Purine metabolism. Proteins placed by automatic annotation (unreviewed entries).

Sub-pathway: IMP from 5-formamido-1-(5-phospho-D-ribosyl)imidazole-4-carboxamide
Step 1 of 1: IMP cyclohydrolase (EC 3.5.4.10); phosphoribosylaminoimidazolecarboxamide formyltransferase (EC 2.1.2.3). Genes: purH (EC912_102396, A0A4R3YT05)
  IMP + H2O = 5-formamido-1-(5-phospho-D-ribosyl)imidazole-4-carboxamide [RHEA:18445]
  (6R)-10-formyltetrahydrofolate + 5-amino-1-(5-phospho-beta-D-ribosyl)imidazole-4-carboxamide = 5-formamido-1-(5-phospho-D-ribosyl)imidazole-4-carboxamide + (6S)-5,6,7,8-tetrahydrofolate [RHEA:22192]

Sub-pathway: N(1)-(5-phospho-D-ribosyl)glycinamide from 5-phospho-alpha-D-ribose 1-diphosphate
Step 1 of 2: amidophosphoribosyltransferase (EC 2.4.2.14). Genes: purF (EC912_103113, A0A4R3YSF2)
  5-phospho-beta-D-ribosylamine + L-glutamate + diphosphate = 5-phospho-alpha-D-ribose 1-diphosphate + L-glutamine + H2O [RHEA:14905]
Step 2 of 2: phosphoribosylamine--glycine ligase (EC 6.3.4.13). Genes: purD (EC912_102653, A0A4R3YUY8)
  5-phospho-beta-D-ribosylamine + glycine + ATP = N(1)-(5-phospho-beta-D-ribosyl)glycinamide + ADP + phosphate + H(+) [RHEA:17453]

Sub-pathway: N(2)-formyl-N(1)-(5-phospho-D-ribosyl)glycinamide from N(1)-(5-phospho-D-ribosyl)glycinamide (10-formyl THF route)
Step 1 of 1: phosphoribosylglycinamide formyltransferase 1 (EC 2.1.2.2). Genes: purN (EC912_104284, A0A4R3YN88)
  N(1)-(5-phospho-beta-D-ribosyl)glycinamide + (6R)-10-formyltetrahydrofolate = N(2)-formyl-N(1)-(5-phospho-beta-D-ribosyl)glycinamide + (6S)-5,6,7,8-tetrahydrofolate + H(+) [RHEA:15053]

Sub-pathway: N(2)-formyl-N(1)-(5-phospho-D-ribosyl)glycinamide from N(1)-(5-phospho-D-ribosyl)glycinamide (formate route)
Step 1 of 1: phosphoribosylglycinamide formyltransferase 2 (EC 6.3.1.21). Genes: purT (EC912_11242, A0A4R3YGJ1)
  N(1)-(5-phospho-beta-D-ribosyl)glycinamide + formate + ATP = N(2)-formyl-N(1)-(5-phospho-beta-D-ribosyl)glycinamide + ADP + phosphate + H(+) [RHEA:24829]

Sub-pathway: 5-amino-1-(5-phospho-D-ribosyl)imidazole from N(2)-formyl-N(1)-(5-phospho-D-ribosyl)glycinamide
Step 1 of 2: phosphoribosylformylglycinamidine synthase (EC 6.3.5.3). Genes: purL (EC912_104177, A0A4R3YNS0)
  N(2)-formyl-N(1)-(5-phospho-beta-D-ribosyl)glycinamide + L-glutamine + ATP + H2O = 2-formamido-N(1)-(5-O-phospho-beta-D-ribosyl)acetamidine + L-glutamate + ADP + phosphate + H(+) [RHEA:17129]
Step 2 of 2: phosphoribosylformylglycinamidine cyclo-ligase (EC 6.3.3.1). Genes: purM (EC912_104285, A0A4R3YR33)
  2-formamido-N(1)-(5-O-phospho-beta-D-ribosyl)acetamidine + ATP = 5-amino-1-(5-phospho-beta-D-ribosyl)imidazole + ADP + phosphate + H(+) [RHEA:23032]

Sub-pathway: 5-amino-1-(5-phospho-D-ribosyl)imidazole-4-carboxylate from 5-amino-1-(5-phospho-D-ribosyl)imidazole (N5-CAIR route)
Step 1 of 2: 5-(carboxyamino)imidazole ribonucleotide synthase (EC 6.3.4.18). Genes: purK (EC912_103412, A0A4V2W489)
  5-amino-1-(5-phospho-beta-D-ribosyl)imidazole + hydrogencarbonate + ATP = 5-carboxyamino-1-(5-phospho-D-ribosyl)imidazole + ADP + phosphate + 2 H(+) [RHEA:19317]
Step 2 of 2: 5-(carboxyamino)imidazole ribonucleotide mutase (EC 5.4.99.18). Genes: purE (EC912_103413, A0A4R3YR58)
  5-carboxyamino-1-(5-phospho-D-ribosyl)imidazole + H(+) = 5-amino-1-(5-phospho-D-ribosyl)imidazole-4-carboxylate [RHEA:13193]

Sub-pathway: 5-amino-1-(5-phospho-D-ribosyl)imidazole-4-carboxamide from 5-amino-1-(5-phospho-D-ribosyl)imidazole-4-carboxylate
Step 1 of 2: phosphoribosylaminoimidazolesuccinocarboxamide synthase (EC 6.3.2.6). Genes: purC (EC912_11027, A0A4R3YH36)
  5-amino-1-(5-phospho-D-ribosyl)imidazole-4-carboxylate + L-aspartate + ATP = (2S)-2-[5-amino-1-(5-phospho-beta-D-ribosyl)imidazole-4-carboxamido]succinate + ADP + phosphate + 2 H(+) [RHEA:22628]
Step 2 of 2: adenylosuccinate lyase (EC 4.3.2.2). Genes: EC912_10310 (A0A4R3YP69)
  N(6)-(1,2-dicarboxyethyl)-AMP = fumarate + AMP [RHEA:16853]
  (2S)-2-[5-amino-1-(5-phospho-beta-D-ribosyl)imidazole-4-carboxamido]succinate = 5-amino-1-(5-phospho-beta-D-ribosyl)imidazole-4-carboxamide + fumarate [RHEA:23920]
